Organism: Actinocatenispora comari. Proteins placed by automatic annotation (unreviewed entries).

Sub-pathway: phenylpyruvate from prephenate
Step 1 of 1: prephenate dehydratase (EC 4.2.1.51). Genes: pheA (NUM_72350, A0A8J4AIP3)
  prephenate + H(+) = 3-phenylpyruvate + CO2 + H2O [RHEA:21648]

Pathway: L-phenylalanine biosynthesis (amino-acid biosynthesis) in Actinocatenispora comari.
